# Photosynthesis > photophosphorylation > photosystem II > repair and reassembly cycle

Organism: Oryza alta
Source: MapMan bin assignment (PLAZA 5.0)

Photosynthesis > photophosphorylation > photosystem II > repair and reassembly cycle > protease (FtsH1/5) (2):
GWHGAZTO073305, GWHGAZTO089306

Photosynthesis > photophosphorylation > photosystem II > repair and reassembly cycle > protease (FtsH2/8) (4):
- GWHGAZTO037657
- GWHGAZTO040033
- GWHGAZTO086493
- GWHGAZTO088806

Photosynthesis > photophosphorylation > photosystem II > repair and reassembly cycle > stabilizing factor (ELIP) (3):
GWHGAZTO089431, GWHGAZTO042296, GWHGAZTO089946

Photosynthesis > photophosphorylation > photosystem II > repair and reassembly cycle > repair factor (PPL1) (2):
- GWHGAZTO019015
- GWHGAZTO061231

Photosynthesis > photophosphorylation > photosystem II > repair and reassembly cycle > photoprotective factor (MPH1) (1):
- GWHGAZTO019029

Photosynthesis > photophosphorylation > photosystem II > repair and reassembly cycle > assembly factor (HHL1) (2):
- GWHGAZTO019365
- GWHGAZTO071000

Photosynthesis > photophosphorylation > photosystem II > repair and reassembly cycle > assembly factor (MET1) (2):
GWHGAZTO089898, GWHGAZTO042234

Photosynthesis > photophosphorylation > photosystem II > repair and reassembly cycle > assembly factor (CYP38) (2):
- GWHGAZTO094909
- GWHGAZTO048337

Photosynthesis > photophosphorylation > photosystem II > repair and reassembly cycle > assembly factor (LQY1) (2):
- GWHGAZTO023045
- GWHGAZTO001470

Identifier: 1.1.1.4
Parent bin: Photosynthesis > photophosphorylation > photosystem II
Child terms with annotated genes: Photosynthesis > photophosphorylation > photosystem II > repair and reassembly cycle > protease (FtsH1/5) (2); Photosynthesis > photophosphorylation > photosystem II > repair and reassembly cycle > protease (FtsH2/8) (4); Photosynthesis > photophosphorylation > photosystem II > repair and reassembly cycle > stabilizing factor (ELIP) (3); Photosynthesis > photophosphorylation > photosystem II > repair and reassembly cycle > repair factor (PPL1) (2); Photosynthesis > photophosphorylation > photosystem II > repair and reassembly cycle > photoprotective factor (MPH1) (1); Photosynthesis > photophosphorylation > photosystem II > repair and reassembly cycle > assembly factor (HHL1) (2); Photosynthesis > photophosphorylation > photosystem II > repair and reassembly cycle > assembly factor (MET1) (2); Photosynthesis > photophosphorylation > photosystem II > repair and reassembly cycle > assembly factor (CYP38) (2); Photosynthesis > photophosphorylation > photosystem II > repair and reassembly cycle > assembly factor (LQY1) (2)
